Organism: Mycolicibacterium brumae. Proteins placed by automatic annotation (unreviewed entries).

Member: molybdopterin molybdotransferase (EC 2.10.1.1). Genes: CQY22_006670 (A0A2G5PCK5), CQY22_004315 (A0A2G5PEX3)
  adenylyl-molybdopterin + molybdate = Mo-molybdopterin + AMP + H(+) [RHEA:35047]
Member: GTP 3',8-cyclase (EC 4.1.99.22). Genes: moaA (CQY22_006620, A0A2G5PCJ2)
  GTP + AH2 + S-adenosyl-L-methionine = (8S)-3',8-cyclo-7,8-dihydroguanosine 5'-triphosphate + 5'-deoxyadenosine + L-methionine + A + H(+) [RHEA:49576]
Member: cyclic pyranopterin monophosphate synthase (EC 4.6.1.17). Genes: moaC (CQY22_006675, A0A2G5PCM9)
  (8S)-3',8-cyclo-7,8-dihydroguanosine 5'-triphosphate = cyclic pyranopterin phosphate + diphosphate [RHEA:49580]
Other members. Genes: CQY22_006695 (A0A2G5PCL2)

Pathway: molybdopterin biosynthesis (cofactor biosynthesis) in Mycolicibacterium brumae.
